EMBL GEMs Thalassobius gelatinovorus CECT 4357: Sulfur metabolism
Organism: Thalassobius gelatinovorus CECT 4357
4 reactions and 4 genes.
The model file names no subsystems; reactions are grouped by the subsystem or pathway that their identifiers have in BiGG, VMH, KEGG or MetaCyc, so a group may be only a fragment of its pathway.

1. Adenosine 5'-phosphosulfate reductase;, EC 1.8.4.10
   Adenosine 5'-phosphosulfate + Reduced thioredoxin => AMP + 2 H+ + Sulfite + Oxidized thioredoxin  (cytosol)
   Genes: WP_058263315.1

2. Sulfite reductase (NADPH2), EC 1.8.1.2
   5 H+ + 3 NADPH + Sulfite => 3 H2O + Hydrogen sulfide + 3 NADP+  (cytosol)
   Genes: WP_058263314.1 and WP_058263716.1

3. FMNH2 dependent monooxygenase
   Reduced FMN + O2 + Taurine => Aminoacetaldehyde + FMN + H+ + H2O + Sulfite  (cytosol)

4. Aminoacetaldehyde oxidation
   Aminoacetaldehyde + H2O + NAD+ => Glycine + 2 H+ + NADH  (cytosol)
   Genes: WP_058261375.1